One subsystem of EMBL GEMs Lactobacillus spicheri DSM 15429, a genome-scale metabolic model of Lactobacillus spicheri DSM 15429: 9 reactions and 9 genes.
The model file names no subsystems; reactions are grouped by the subsystem or pathway that their identifiers have in BiGG, VMH, KEGG or MetaCyc, so a group may be only a fragment of its pathway.

1. Arabinose reductase, EC 1.1.1.2, 1.1.1.21
   L-Arabinose + H+ + NADPH <=> NADP+ + L Arabinitol  (cytosol)
   Genes: WP_056964578.1

2. Glyoxalate carboligase, EC 4.1.1.47
   2 Glyoxylate + H+ => CO2 + 2 Hydroxy 3 oxopropanoate  (cytosol)
   Genes: WP_056963531.1

3. 2 hydroxy 3 oxopropionate reductase  NAD, EC 1.1.1, 1.1.1.60
   (R)-Glycerate + NAD+ <=> H+ + NADH + 2 Hydroxy 3 oxopropanoate  (cytosol)
   Genes: WP_056965116.1

4. Gluconokinase, EC 2.7.1.12
   ATP + D Gluconate => 6-Phospho-D-gluconate + ADP + H+  (cytosol)
   Genes: WP_045808470.1

5. Alpha N arabinofuranosidase
   3 H2O + Alpha L Arabinan => 3 L-Arabinose  (extracellular space)
   Genes: WP_056965027.1 or WP_056965034.1

6. Methyl cis aconitase
   2-Methylcitrate <=> Methylisocitrate  (cytosol)

7. Maltodextrin glucosidase  dextrin
   2 H2O + Dextrin => 2 D-Glucose  (cytosol)
   Genes: WP_056963758.1

8. B phosphoglucomutase, EC 5.4.2.6
   Beta D glucose 6 phosphate <=> Beta D Glucose 1 phosphate  (cytosol)
   Genes: WP_056962883.1

9. Salicin 6 phosphate glucohydrolase, EC 3.2.1.86
   H2O + Salicin 6-phosphate => D-Glucose 6-phosphate + 2 Hydroxymethyl phenol  (cytosol)
   Genes: WP_056964536.1

Subsystem: Carbohydrates and related molecules